Organism: Pteropus vampyrus. Proteins placed by automatic annotation (unreviewed entries).

Sub-pathway: sn-glycerol 3-phosphate from glycerol
Step 1 of 1: glycerol kinase (EC 2.7.1.30). Genes: GK5 (A0A6P3QEM8)
  glycerol + ATP = sn-glycerol 3-phosphate + ADP + H(+) [RHEA:21644]

Not placed at a step:
Other members. Genes: GK2 (A0A6P3QJ71), GK (A0A6P3RLS1)

Pathway: glycerol degradation via glycerol kinase pathway (polyol metabolism) in Pteropus vampyrus.
